2-deoxy-D-ribose 1-phosphate degradation in Xylanimonas allomyrinae

Class: Carbohydrate degradation. Proteins placed by automatic annotation (unreviewed entries).

Sub-pathway: D-glyceraldehyde 3-phosphate and acetaldehyde from 2-deoxy-alpha-D-ribose 1-phosphate
Step 2 of 2: deoxyribose-phosphate aldolase (EC 4.1.2.4). Genes: deoC (ET495_07525, A0A4P6EKA5)
  2-deoxy-D-ribose 5-phosphate = D-glyceraldehyde 3-phosphate + acetaldehyde [RHEA:12821]
